One subsystem of Path2Models BMID000000142439, a genome-scale metabolic model of Pseudomonas poae RE*1-1-14: 3 reactions and 7 genes.
The model assigns no subsystems; reactions are grouped by the KEGG pathway of their KEGG reaction, so a group may be only a fragment of its pathway. Arrows are two-way because the pipeline did not curate directions.

1. Aldehyde:NAD+ oxidoreductase, EC 1.2.1.3
   H2O + perillyl aldehyde + NAD(+) <=> 2 H(+) + NADH(2-) + perillate  (intracellular)
   Genes: H045_RS01050 [H045_01035] or exaC [H045_17605] or amaB [H045_23590]

2. trans-2-Methyl-5-isopropylhexa-2,5-dienoyl-CoA hydro-lyase, EC 4.2.1.17
   3-Hydroxy-2,6-dimethyl-5-methylene-heptanoyl-CoA <=> trans-2-Methyl-5-isopropylhexa-2,5-dienoyl-CoA + H2O  (intracellular)
   Genes: fadB [H045_04280] or H045_RS08605 [H045_08655] or H045_RS09865 [H045_09950] or H045_RS14290 [H045_14355]

3. cis-2-Methyl-5-isopropylhexa-2,5-dienoyl-CoA hydro-lyase, EC 4.2.1.17
   3-Hydroxy-2,6-dimethyl-5-methylene-heptanoyl-CoA <=> cis-2-Methyl-5-isopropylhexa-2,5-dienoyl-CoA + H2O  (intracellular)
   Genes: fadB [H045_04280] or H045_RS08605 [H045_08655] or H045_RS09865 [H045_09950] or H045_RS14290 [H045_14355]

Subsystem: Limonene and pinene degradation